AMP biosynthesis via salvage pathway in Hermanssonia centrifuga

Class: Purine metabolism. Proteins placed by automatic annotation (unreviewed entries).

Sub-pathway: AMP from adenine
Step 1 of 1: adenine phosphoribosyltransferase (EC 2.4.2.7). Genes: PHLCEN_2v10520 (A0A2R6NMI8), EW026_g2114 (A0A4S4KPA1)
  AMP + diphosphate = 5-phospho-alpha-D-ribose 1-diphosphate + adenine [RHEA:16609]

Sub-pathway: AMP from adenosine
Step 1 of 1: adenosine kinase (EC 2.7.1.20). Genes: PHLCEN_2v2456 (A0A2R6RLV5), EW026_g1450 (A0A4S4KW32)
  adenosine + ATP = AMP + ADP + H(+) [RHEA:20824]
